Organism: Rhodoferax sediminis. Proteins placed by automatic annotation (unreviewed entries).

Sub-pathway: pyridoxine 5'-phosphate from D-erythrose 4-phosphate
Step 3 of 5: phosphoserine transaminase (EC 2.6.1.52). Genes: serC (EUB48_06820, A0A515D9E1)
  O-phospho-L-serine + 2-oxoglutarate = 3-phosphooxypyruvate + L-glutamate [RHEA:14329]
  4-(phosphooxy)-L-threonine + 2-oxoglutarate = (R)-3-hydroxy-2-oxo-4-phosphooxybutanoate + L-glutamate [RHEA:16573]
Step 5 of 5: pyridoxine 5'-phosphate synthase (EC 2.6.99.2). Genes: pdxJ (EUB48_17420, A0A515DEN0)
  3-amino-2-oxopropyl phosphate + 1-deoxy-D-xylulose 5-phosphate = pyridoxine 5'-phosphate + phosphate + 2 H2O + H(+) [RHEA:15265]

Pathway: pyridoxine 5'-phosphate biosynthesis (cofactor biosynthesis) in Rhodoferax sediminis.
